EMBL GEMs Shimwellia blattae DSM 4481 NBRC 105725: Fatty acid activation
Organism: Shimwellia blattae DSM 4481 NBRC 105725
5 reactions and 2 genes.
The model file names no subsystems; reactions are grouped by the subsystem or pathway that their identifiers have in BiGG, VMH, KEGG or MetaCyc, so a group may be only a fragment of its pathway.

1. Fatty acid  CoA ligase  hexadecanoate, EC 6.2.1.3
   ATP + CoA + Hexadecanoate (n-C16:0) -> AMP + Palmitoyl-CoA (n-C16:0CoA) + Diphosphate  (cytosol)
   Genes: WP_002443680.1 or WP_002444480.1

2. Fatty acid  CoA ligase  hexadecenoate
   ATP + CoA + Hexadecenoate (n-C16:1) -> AMP + Hexadecenoyl-CoA (n-C16:1CoA) + Diphosphate  (cytosol)
   Genes: WP_002443680.1 or WP_002444480.1

3. Fatty acid  CoA ligase  octadecanoate, EC 6.2.1.3
   ATP + CoA + Octadecanoate (n-C18:0) -> AMP + Diphosphate + Stearoyl-CoA (n-C18:0CoA)  (cytosol)
   Genes: WP_002443680.1

4. Fatty acid  CoA ligase  octadecenoate
   ATP + CoA + Octadecenoate (n-C18:1) -> AMP + Octadecenoyl-CoA (n-C18:1CoA) + Diphosphate  (cytosol)
   Genes: WP_002443680.1 or WP_002444480.1

5. Fatty-acid--CoA ligase (octanoate), EC 6.2.1.3
   ATP + CoA + Octanoate (n-C8:0) -> AMP + Octanoyl-CoA (n-C8:0CoA) + Diphosphate  (cytosol)
   Genes: WP_002443680.1